L-arginine biosynthesis II (acetyl cycle)

Organism: Cucumis melo
Source: MuskmelonCyc enzyme list, placed on PMN pathways by enzyme name (computationally predicted pathway/genome database)

Identifier: ARGSYNBSUB-PWY
Pathway class: L-arginine Biosynthesis
Linked pathways: L-glutamate -> L-glutamate Biosynthesis
Evidence in the reference record: computational

Summary (from the reference record of this pathway):
In bacteria, fungi and plants, arginine is synthesized from ornithine. Ornithine can be formed either from the liner pathway (arginine biosynthesis I (via L-ornithine)), or from the cyclic pathway (depicted here). In the linear pathway, acetylornithine deacetylase (NAOD) is required for releasing ornithine from acetylornithine. NAOD activity has not been reported in plants. In the cyclic pathway, acetylornithine:N-acetylglutamate actyltransferase is required for releasing ornithine from acetylornithine. Arabidopsis homologs have been identified for catalyzing each of the steps in arginine biosynthesis. Yet, none has been demonstrated with enzyme activity experimentally.

Steps:
1. acetyl-CoA + L-glutamate => N-acetyl-L-glutamate + coenzyme A + H+ (EC 2.3.1.1; N-ACETYLTRANSFER-RXN)
   enzyme: N-acetylglutamate synthase, encoded by MELO3C007642.2, MELO3C020527.2, MELO3C009277.2
2. N-acetyl-L-glutamate + ATP => N-acetylglutamyl-phosphate + ADP (EC 2.7.2.8; ACETYLGLUTKIN-RXN)
   enzyme: acetylglutamate kinase, encoded by MELO3C011208.2
   follows step 5
3. H+ + N-acetylglutamyl-phosphate + NADPH => N-acetyl-L-glutamate 5-semialdehyde + NADP+ + phosphate (EC 1.2.1.38; N-ACETYLGLUTPREDUCT-RXN)
   enzyme: N-acetylglutamylphosphate reductase, encoded by MELO3C021919.2
4. L-glutamate + N-acetyl-L-glutamate 5-semialdehyde <=> N-acetyl-L-ornithine + 2-oxoglutarate (EC 2.6.1.11; ACETYLORNTRANSAM-RXN)
   enzyme: N-acetylornithine aminotransferase, encoded by MELO3C023453.2
5. L-glutamate + N-acetyl-L-ornithine => N-acetyl-L-glutamate + L-ornithine (EC 2.3.1.35; GLUTAMATE-N-ACETYLTRANSFERASE-RXN)
   enzyme: acetylornithine acetyltransferase, encoded by MELO3C009277.2
6. 2 ATP + L-glutamine + hydrogen carbonate + H2O => L-glutamate + carbamoyl phosphate + 2 ADP + phosphate + 2 H+ (EC 6.3.5.5; CARBPSYN-RXN)
   enzyme: carbamoyl phosphate synthetase, encoded by MELO3C011808.2, MELO3C013218.2
7. L-ornithine + carbamoyl phosphate <=> H+ + L-citrulline + phosphate (EC 2.1.3.3; ORNCARBAMTRANSFER-RXN)
   enzyme: ornithine carbamoyltransferase, encoded by MELO3C003814.2
   follows step 5
8. L-aspartate + L-citrulline + ATP => H+ + L-arginino-succinate + diphosphate + AMP (EC 6.3.4.5; ARGSUCCINSYN-RXN)
   enzyme: argininosuccinate synthase, encoded by MELO3C026229.2, MELO3C002352.2
9. L-arginino-succinate => L-arginine + fumarate (EC 4.3.2.1; ARGSUCCINLYA-RXN)
   enzyme: argininosuccinate lyase, encoded by MELO3C011085.2, MELO3C003523.2

Genes (13): MELO3C007642.2, MELO3C020527.2, MELO3C009277.2, MELO3C011208.2, MELO3C021919.2, MELO3C023453.2, MELO3C011808.2, MELO3C013218.2, MELO3C003814.2, MELO3C026229.2, MELO3C002352.2, MELO3C011085.2, MELO3C003523.2
